Organism: Janthinobacterium agaricidamnosum. Proteins placed by automatic annotation (unreviewed entries).

Member: methylisocitrate lyase (EC 4.1.3.30). Genes: prpB (D9M09_16225, A0A3G2EBD8)
  (2S,3R)-3-hydroxybutane-1,2,3-tricarboxylate = pyruvate + succinate [RHEA:16809]

Pathway: propanoate degradation (organic acid metabolism) in Janthinobacterium agaricidamnosum.
